RNA biosynthesis > transcriptional regulation > WRKY transcription factor activity > transcription factor (WRKY)
Phyllostachys edulis, MapMan bin assignment (PLAZA 5.0)

Identifier: 15.5.22.1
Parent bin: RNA biosynthesis > transcriptional regulation > WRKY transcription factor activity

Genes assigned to this bin (188):
PH02Gene01152, PH02Gene01337, PH02Gene01351, PH02Gene02002, PH02Gene02231, PH02Gene02275, PH02Gene02501, PH02Gene03421, PH02Gene03425, PH02Gene03660, PH02Gene03691, PH02Gene03692, PH02Gene03693, PH02Gene03694, PH02Gene03786, PH02Gene04016, PH02Gene04207, PH02Gene04232, PH02Gene04244, PH02Gene04313, PH02Gene04342, PH02Gene04352, PH02Gene04800, PH02Gene04897, PH02Gene04998,
PH02Gene05050, PH02Gene05332, PH02Gene05532, PH02Gene05533, PH02Gene05913, PH02Gene05914, PH02Gene05915, PH02Gene05916, PH02Gene05917, PH02Gene05919, PH02Gene06275, PH02Gene06276, PH02Gene06747, PH02Gene06791, PH02Gene06792, PH02Gene07552, PH02Gene08758, PH02Gene08794, PH02Gene08918, PH02Gene09024, PH02Gene09252, PH02Gene10066, PH02Gene10171, PH02Gene11076, PH02Gene11119,
PH02Gene11839, PH02Gene11970, PH02Gene11976, PH02Gene11977, PH02Gene12414, PH02Gene12894, PH02Gene13316, PH02Gene13754, PH02Gene13855, PH02Gene14050, PH02Gene14513, PH02Gene14732, PH02Gene15010, PH02Gene15084, PH02Gene15365, PH02Gene15945, PH02Gene16328, PH02Gene16479, PH02Gene17218, PH02Gene17280, PH02Gene17461, PH02Gene17528, PH02Gene17529, PH02Gene17694, PH02Gene17716,
PH02Gene17717, PH02Gene17913, PH02Gene17981, PH02Gene18077, PH02Gene18114, PH02Gene18801, PH02Gene18940, PH02Gene19213, PH02Gene19350, PH02Gene20248, PH02Gene20429, PH02Gene20956, PH02Gene20963, PH02Gene21320, PH02Gene21376, PH02Gene21468, PH02Gene21673, PH02Gene21679, PH02Gene22236, PH02Gene24182, PH02Gene24557, PH02Gene24666, PH02Gene24874, PH02Gene24875, PH02Gene25215,
PH02Gene25485, PH02Gene25488, PH02Gene25808, PH02Gene25907, PH02Gene26084, PH02Gene26143, PH02Gene26925, PH02Gene27064, PH02Gene27067, PH02Gene27223, PH02Gene27314, PH02Gene27461, PH02Gene27617, PH02Gene28916, PH02Gene28980, PH02Gene29622, PH02Gene30731, PH02Gene30780, PH02Gene30854, PH02Gene31367, PH02Gene31580, PH02Gene31845, PH02Gene32228, PH02Gene32638, PH02Gene33364,
PH02Gene33404, PH02Gene33405, PH02Gene33923, PH02Gene34014, PH02Gene34291, PH02Gene34917, PH02Gene35136, PH02Gene35824, PH02Gene35878, PH02Gene36616, PH02Gene37557, PH02Gene37716, PH02Gene38395, PH02Gene38396, PH02Gene38397, PH02Gene38398, PH02Gene38399, PH02Gene38400, PH02Gene38533, PH02Gene38724, PH02Gene38746, PH02Gene38754, PH02Gene38981, PH02Gene38989, PH02Gene39201,
PH02Gene39644, PH02Gene39950, PH02Gene40340, PH02Gene40347, PH02Gene40401, PH02Gene40513, PH02Gene40533, PH02Gene41149, PH02Gene41150, PH02Gene41332, PH02Gene41456, PH02Gene42220, PH02Gene42437, PH02Gene42588, PH02Gene42844, PH02Gene42845, PH02Gene42860, PH02Gene43253, PH02Gene43536, PH02Gene43562, PH02Gene43896, PH02Gene44263, PH02Gene45331, PH02Gene45458, PH02Gene45757,
PH02Gene45853, PH02Gene45939, PH02Gene46266, PH02Gene46427, PH02Gene46780, PH02Gene47076, PH02Gene47337, PH02Gene47843, PH02Gene48110, PH02Gene48561, PH02Gene48613, PH02Gene48629, PH02Gene49262
